Molybdopterin biosynthesis in Ramlibacter lithotrophicus

Class: Cofactor biosynthesis. Proteins placed by automatic annotation (unreviewed entries).

Member: molybdopterin synthase (EC 2.8.1.12). Genes: moaE (RAMLITH_04495, A0A7X6DDC4)
  2 [molybdopterin-synthase sulfur-carrier protein]-C-terminal-Gly-aminoethanethioate + cyclic pyranopterin phosphate + H2O = molybdopterin + 2 [molybdopterin-synthase sulfur-carrier protein]-C-terminal Gly-Gly + 2 H(+) [RHEA:26333]
Member: molybdopterin adenylyltransferase (EC 2.7.7.75). Genes: RAMLITH_05820 (A0A7X6I5H5)
  molybdopterin + ATP + H(+) = adenylyl-molybdopterin + diphosphate [RHEA:31331]
Member: molybdopterin molybdotransferase (EC 2.10.1.1). Genes: RAMLITH_04505 (A0A7X6DDD0), RAMLITH_03535 (A0A7X6I523)
  adenylyl-molybdopterin + molybdate = Mo-molybdopterin + AMP + H(+) [RHEA:35047]
Member: GTP 3',8-cyclase (EC 4.1.99.22). Genes: moaA (RAMLITH_03525, A0A7X6I534)
  GTP + AH2 + S-adenosyl-L-methionine = (8S)-3',8-cyclo-7,8-dihydroguanosine 5'-triphosphate + 5'-deoxyadenosine + L-methionine + A + H(+) [RHEA:49576]
Member: cyclic pyranopterin monophosphate synthase (EC 4.6.1.17). Genes: moaC (RAMLITH_24895, A0A7X6I8W9)
  (8S)-3',8-cyclo-7,8-dihydroguanosine 5'-triphosphate = cyclic pyranopterin phosphate + diphosphate [RHEA:49580]
